One subsystem of AGORA2 Klebsiella oxytoca ICU1 2b, a genome-scale metabolic model of Klebsiella oxytoca ICU1 2b, version 2.01: 22 reactions and 17 genes.
Reactions are grouped by the subsystem they have in other AGORA2 strains.

reaction | equation | compartment | EC | gene rule | PMID
oxidoreductase | 2-Octaprenyl-3-methyl-6-methoxy-1,4-benzoquinone + NADPH + O2 -> H2O + NADP+ + 2-Octaprenyl-3-methyl-5-hydroxy-6-methoxy-1,4-benzoquinone | cytoplasm | 1.14.13.- | Klebsiella_oxytoca_ICU1_2b__.RAST.CDS.1520 | -
3-demethylubiquinone-9 3-o-methyltransferase | S-Adenosyl-L-methionine + 2-Octaprenyl-3-methyl-5-hydroxy-6-methoxy-1,4-benzoquinone <-> S-Adenosyl-L-homocysteine + Ubiquinone-8 | cytoplasm | 2.1.1.64 | Klebsiella_oxytoca_ICU1_2b__.RAST.CDS.538 | -
Chorismate pyruvate lyase | chorismate -> 4-hydroxybenzoate + Pyruvate | cytoplasm | 4.1.3.40 | Klebsiella_oxytoca_ICU1_2b__.RAST.CDS.3898 | -
Hydroxybenzoate octaprenyltransferase | 4-hydroxybenzoate + all-trans-Octaprenyl diphosphate -> 3-Octaprenyl-4-hydroxybenzoate + Diphosphate | cytoplasm | 2.5.1.39 | Klebsiella_oxytoca_ICU1_2b__.RAST.CDS.3899 | -
Octaprenyl-hydroxybenzoate decarboxylase | 3-Octaprenyl-4-hydroxybenzoate + H+ -> 2-Octaprenylphenol + CO2 | cytoplasm | 4.1.1.- | Klebsiella_oxytoca_ICU1_2b__.RAST.CDS.3809 or Klebsiella_oxytoca_ICU1_2b__.RAST.CDS.4314 or Klebsiella_oxytoca_ICU1_2b__.RAST.CDS.4568 or Klebsiella_oxytoca_ICU1_2b__.RAST.CDS.621 | -
R04987 | 2-Octaprenylphenol + H+ + NADPH + O2 -> 2-Octaprenyl-6-hydroxyphenol + H2O + NADP+ | cytoplasm | 1.14.13.- | Klebsiella_oxytoca_ICU1_2b__.RAST.CDS.3803 | -
2-octaprenyl-6-hydroxyphenol methylase | 2-Octaprenyl-6-hydroxyphenol + S-Adenosyl-L-methionine -> 2-Octaprenyl-6-methoxyphenol + S-Adenosyl-L-homocysteine + H+ | cytoplasm | 2.1.1.222, 2.1.1.64 | Klebsiella_oxytoca_ICU1_2b__.RAST.CDS.538 | -
2-octaprenyl-6-methoxyphenol hydroxylase | 2-Octaprenyl-6-methoxyphenol + O2 -> 2-Octaprenyl-6-methoxy-1,4-benzoquinone + H2O | cytoplasm | 1.14.13.- | Klebsiella_oxytoca_ICU1_2b__.RAST.CDS.4592 | -
2-octaprenyl-6-methoxyphenol hydroxylase (anaerobic) | 2-Octaprenyl-6-methoxyphenol + 2 ATP + 3 H2O + NAD+ -> 2-Octaprenyl-6-methoxy-1,4-benzoquinol + 2 ADP + 3 H+ + NADH + 2 phosphate | cytoplasm | 1.14.13.- | - | -
2-Octaprenyl-6-methoxy-benzoquinol methylase | 2-Octaprenyl-6-methoxy-1,4-benzoquinol + S-Adenosyl-L-methionine -> 2-Octaprenyl-3-methyl-6-methoxy- 1,4-benzoquinol + S-Adenosyl-L-homocysteine + H+ | cytoplasm | 2.1.1.201 | - | -
2-Octaprenyl-3-methyl-6-methoxy-1,4-benzoquinol hydroxylase (anaerobic) | 2-Octaprenyl-3-methyl-6-methoxy- 1,4-benzoquinol + 2 ATP + 3 H2O + NAD+ -> 2-Octaprenyl-3-methyl-5-hydroxy-6-methoxy-1,4-benzoquinol + 2 ADP + 3 H+ + NADH + 2 phosphate | cytoplasm | 1.14.13.- | - | -
3-Dimethylubiquinonol 3-methyltransferase | 2-Octaprenyl-3-methyl-5-hydroxy-6-methoxy-1,4-benzoquinol + S-Adenosyl-L-methionine -> S-Adenosyl-L-homocysteine + H+ + Ubiquinol-8 | cytoplasm | 2.1.1.64 | - | -
2-Octaprenylphenol hydroxylase (anaerobic) | 2-Octaprenylphenol + 2 ATP + 3 H2O + NAD+ -> 2-Octaprenyl-6-hydroxyphenol + 2 ADP + 3 H+ + NADH + 2 phosphate | cytoplasm | - | - | -
isochorismate synthase | chorismate <-> Isochorismate | cytoplasm | 5.4.99.6 | Klebsiella_oxytoca_ICU1_2b__.RAST.CDS.568 or Klebsiella_oxytoca_ICU1_2b__.RAST.CDS.1420 or Klebsiella_oxytoca_ICU1_2b__.RAST.CDS.568 | -
2-succinyl-5-enolpyruvyl-6-hydroxy-3-cyclohexene-1-carboxylic-acid synthase | 2-Oxoglutarate + H+ + Isochorismate -> 2-Succinyl-5-enolpyruvyl-6-hydroxy-3-cyclohexene-1-carboxylate + CO2 | cytoplasm | 2.2.1.9 | Klebsiella_oxytoca_ICU1_2b__.RAST.CDS.567 | -
2-succinyl-6-hydroxy-2,4-cyclohexadiene-1-carboxylate synthase | 2-Succinyl-5-enolpyruvyl-6-hydroxy-3-cyclohexene-1-carboxylate -> 2-Succinyl-6-hydroxy-2,4-cyclohexadiene-1-carboxylate + Pyruvate | cytoplasm | 4.2.99.20 | Klebsiella_oxytoca_ICU1_2b__.RAST.CDS.566 | -
O-succinylbenzoate-CoA synthase | 2-Succinyl-6-hydroxy-2,4-cyclohexadiene-1-carboxylate -> H2O + o-Succinylbenzoate | cytoplasm | 4.2.1.- | Klebsiella_oxytoca_ICU1_2b__.RAST.CDS.564 | -
o-succinylbenzoate-CoA ligase | ATP + CoA + o-Succinylbenzoate -> AMP + Diphosphate + O-Succinylbenzoyl-CoA | cytoplasm | 6.2.1.26 | Klebsiella_oxytoca_ICU1_2b__.RAST.CDS.563 | -
1,4-dihydroxy-2-naphthoyl-CoA synthase | H+ + O-Succinylbenzoyl-CoA -> 1,4-Dihydroxy-2-naphthoyl-CoA + H2O | cytoplasm | - | Klebsiella_oxytoca_ICU1_2b__.RAST.CDS.565 | -
naphthoate synthase | O-Succinylbenzoyl-CoA -> CoA + 1,4-Dihydroxy-2-naphthoate | cytoplasm | 4.1.3.36 | Klebsiella_oxytoca_ICU1_2b__.RAST.CDS.565 | -
1,4-dihydroxy-2-naphthoate octaprenyltransferase | 1,4-Dihydroxy-2-naphthoate + H+ + all-trans-Octaprenyl diphosphate -> 2-Demethylmenaquinol 8 + CO2 + Diphosphate | cytoplasm | 2.5.1.74 | - | -
S-adenosylmethione:2-demthylmenaquinole methyltransferase (menaquinone 8) | 2-Demethylmenaquinol 8 + S-Adenosyl-L-methionine -> S-Adenosyl-L-homocysteine + H+ + Menaquinol 8 | cytoplasm | 2.1.1.163 | - | -

Genes: Klebsiella_oxytoca_ICU1_2b__.RAST.CDS.1520, Klebsiella_oxytoca_ICU1_2b__.RAST.CDS.4592, Klebsiella_oxytoca_ICU1_2b__.RAST.CDS.3898, Klebsiella_oxytoca_ICU1_2b__.RAST.CDS.565, Klebsiella_oxytoca_ICU1_2b__.RAST.CDS.538, Klebsiella_oxytoca_ICU1_2b__.RAST.CDS.3899, Klebsiella_oxytoca_ICU1_2b__.RAST.CDS.568, Klebsiella_oxytoca_ICU1_2b__.RAST.CDS.1420, Klebsiella_oxytoca_ICU1_2b__.RAST.CDS.3803, Klebsiella_oxytoca_ICU1_2b__.RAST.CDS.3809, Klebsiella_oxytoca_ICU1_2b__.RAST.CDS.4314, Klebsiella_oxytoca_ICU1_2b__.RAST.CDS.4568, Klebsiella_oxytoca_ICU1_2b__.RAST.CDS.621, Klebsiella_oxytoca_ICU1_2b__.RAST.CDS.567, Klebsiella_oxytoca_ICU1_2b__.RAST.CDS.566, Klebsiella_oxytoca_ICU1_2b__.RAST.CDS.563, Klebsiella_oxytoca_ICU1_2b__.RAST.CDS.564

Subsystem: Ubiquinone and other terpenoid-quinone biosynthesis